Organism: Homo sapiens

Components:
TRIM38 (E3 ubiquitin-protein ligase TRIM38, UniProt O00635)
GPR137B (Integral membrane protein GPR137B, UniProt O60478)
SMC2 (Structural maintenance of chromosomes protein 2, UniProt O95347)
KLKB1 (Plasma kallikrein, UniProt P03952)
TYK2 (Non-receptor tyrosine-protein kinase TYK2, UniProt P29597)
NCAPD3 (Condensin-2 complex subunit D3, UniProt P42695)
NCAPH (Condensin complex subunit 2, UniProt Q15003)
NCAPD2 (Condensin complex subunit 1, UniProt Q15021)
NCAPH2 (Condensin-2 complex subunit H2, UniProt Q6IBW4)
NCAPG2 (Condensin-2 complex subunit G2, UniProt Q86XI2)
ARPC1A (Actin-related protein 2/3 complex subunit 1A, UniProt Q92747)
DUS3L (tRNA-dihydrouridine(47) synthase [NAD(P)(+)]-like, UniProt Q96G46)
NCAPG (Condensin complex subunit 3, UniProt Q9BPX3)
SMC4 (Structural maintenance of chromosomes protein 4, UniProt Q9NTJ3)

hu.MAP: huMAP3_14663.1
Evidence: machine learning method evidence used in automatic assertion (ECO:0008004)

Complex: Predicted complex ARPC1A-DUS3L-GPR137B-KLKB1 and others
Complex Portal accession: CPX-13497